Organism: Dimorphilus gyrociliatus. Proteins placed by automatic annotation (unreviewed entries).

Member: superoxide dismutase (EC 1.15.1.1). Genes: DGYR_LOCUS4273 (A0A7I8VIM2)
  2 superoxide + 2 H(+) = H2O2 + O2 [RHEA:20696]
Member. Genes: DGYR_LOCUS12028 (A0A7I8W8P3)
  (glutathione)4[2Fe(III)-2S] cluster(in) + ATP + H2O = (glutathione)4[2Fe(III)-2S] cluster(out) + ADP + phosphate + H(+) [RHEA:67028]
Other members. Genes: DGYR_LOCUS104 (A0A7I8V3U9), DGYR_LOCUS1124 (A0A7I8V8I6), DGYR_LOCUS1373 (A0A7I8V8R6), DGYR_LOCUS1986 (A0A7I8V9C8), DGYR_LOCUS2460 (A0A7I8VAW2), DGYR_LOCUS2601 (A0A7I8VBD3), DGYR_LOCUS2645 (A0A7I8VBI4), DGYR_LOCUS3139 (A0A7I8VE94), DGYR_LOCUS3571 (A0A7I8VGC5), DGYR_LOCUS4129 (A0A7I8VHC1), DGYR_LOCUS3588 (A0A7I8VHM6), DGYR_LOCUS4272 (A0A7I8VHR0), DGYR_LOCUS4126 (A0A7I8VJD4), DGYR_LOCUS4019 (A0A7I8VL15), DGYR_LOCUS5877 (A0A7I8VM41), DGYR_LOCUS6010 (A0A7I8VMI4), DGYR_LOCUS6009 (A0A7I8VMP6), DGYR_LOCUS5970 (A0A7I8VN59), DGYR_LOCUS5858 (A0A7I8VNM4), DGYR_LOCUS5652 (A0A7I8VNR1), DGYR_LOCUS6285 (A0A7I8VPX4), DGYR_LOCUS7183 (A0A7I8VRC8), DGYR_LOCUS8109 (A0A7I8VWL5), DGYR_LOCUS8540 (A0A7I8VX32), DGYR_LOCUS9221 (A0A7I8VYC3), DGYR_LOCUS7904 (A0A7I8VYW9), DGYR_LOCUS9511 (A0A7I8VZ18), DGYR_LOCUS9112 (A0A7I8VZA1), DGYR_LOCUS8107 (A0A7I8VZI7), DGYR_LOCUS9667 (A0A7I8VZJ0), DGYR_LOCUS10284 (A0A7I8W1S1), DGYR_LOCUS8845 (A0A7I8W210), DGYR_LOCUS10052 (A0A7I8W2V6), DGYR_LOCUS10720 (A0A7I8W344), DGYR_LOCUS10843 (A0A7I8W5E0), DGYR_LOCUS11217 (A0A7I8W5U9), DGYR_LOCUS10320 (A0A7I8W6U7), DGYR_LOCUS12365 (A0A7I8W9V1), DGYR_LOCUS12875 (A0A7I8WBJ5), DGYR_LOCUS12970 (A0A7I8WBX9)

Pathway: protein ubiquitination (protein modification) in Dimorphilus gyrociliatus.
